Organism: Beta vulgaris subsp. vulgaris
Source: MapMan bin assignment (MapMan store resource 534)

Genes assigned to this bin (5):
bv1_017140_fmrj, bv4_071200_tyao, bv4_071210_oaua, bv5_108010_yjdg, bv_027920_xikg

MapMan bin: Solute transport > carrier-mediated transport > APC superfamily > APC family > amino acid transporter (LAT)
Identifier: 24.2.3.5.1
Parent bin: Solute transport > carrier-mediated transport > APC superfamily > APC family
